A KEGG organism pathway
Organism: Bacillus cereus biovar anthracis CI (Prokaryotes > Bacteria > Bacilli > Bacillus)
Projected from a reference pathway through KEGG orthologs, so not all of it need apply to this organism.

Reactions
* 4-Methylcatechol => 2-Hydroxy-5-methyl-cis,cis-muconic semialdehyde. 4-Methylcatechol + Oxygen <=> 2-Hydroxy-5-methyl-cis,cis-muconic semialdehyde (R05295, EC 1.13.11.2). Catalysed by catechol 2,3-dioxygenase: BACI_c34760, BACI_c43460.
* 2-Hydroxy-5-methyl-cis,cis-muconate <=> 2-Oxo-5-methyl-cis-muconate (R05389, EC 5.3.2.6). Catalysed by 4-oxalocrotonate tautomerase: BACI_c33540, BACI_c53720.
* 2,3-Dihydroxytoluene => 2-Hydroxy-6-keto-2,4-heptadienoate. 2,3-Dihydroxytoluene + Oxygen <=> 2-Hydroxy-6-keto-2,4-heptadienoate (R04089, EC 1.13.11.2). Catalysed by catechol 2,3-dioxygenase: BACI_c34760, BACI_c43460.

The pathway described above: Xylene degradation - Bacillus cereus biovar anthracis CI
KEGG pathway bal00622
Class: Metabolism > Xenobiotics biodegradation and metabolism
